Cell cycle organisation > mitosis and meiosis > metaphase to anaphase transition > Anaphase-Promoting Complex/Cyclosome (APC/C)-dependent ubiquitination > APC/C E3 ubiquitin protein ligase complex > platform subcomplex > component APC4
Brachypodium distachyon, MapMan bin assignment (PLAZA 5.0)

Identifier: 13.3.3.1.1.1.2
Parent bin: Cell cycle organisation > mitosis and meiosis > metaphase to anaphase transition > Anaphase-Promoting Complex/Cyclosome (APC/C)-dependent ubiquitination > APC/C E3 ubiquitin protein ligase complex > platform subcomplex

Genes assigned to this bin (1):
- LOC100825517 (anaphase-promoting complex subunit 4)
